# Protein biosynthesis > ribosome biogenesis > large ribosomal subunit (LSU) > LSU proteome > component RPL27

Organism: Setaria viridis
Source: MapMan bin assignment (PLAZA 5.0)

Genes assigned to this bin (2):
- LOC117850916 (large ribosomal subunit protein eL27x)
- LOC117853886 (large ribosomal subunit protein eL27x)

Identifier: 17.1.2.1.27
Parent bin: Protein biosynthesis > ribosome biogenesis > large ribosomal subunit (LSU) > LSU proteome
